Protein glycosylation in Bagarius yarrelli

Class: Protein modification. Proteins placed by automatic annotation (unreviewed entries).

Member: alpha-1,3-mannosyl-glycoprotein 2-beta-N-acetylglucosaminyltransferase (EC 2.4.1.101). Genes: Baya_2448 (A0A556TP05)
  N(4)-(alpha-D-Man-(1->3)-[alpha-D-Man-(1->3)-[alpha-D-Man-(1->6)]-alpha-D-Man-(1->6)]-beta-D-Man-(1->4)-beta-D-GlcNAc-(1->4)-beta-D-GlcNAc)-L-asparaginyl-[protein] (N-glucan mannose isomer 5A1,2) + UDP-N-acetyl-alpha-D-glucosamine = N(4)-{beta-D-GlcNAc-(1->2)-alpha-D-Man-(1->3)-[alpha-D-Man-(1->3)-[alpha-D-Man-(1->6)]-alpha-D-Man-(1->6)]-beta-D-Man-(1->4)-beta-D-GlcNAc-(1->4)-beta-D-GlcNAc}-L-asparaginyl-[protein] + UDP + H(+) [RHEA:11456]
Member: UDP-N-acetylglucosamine--dolichyl-phosphate N-acetylglucosaminephosphotransferase (EC 2.7.8.15). Genes: Baya_14173 (A0A556V813)
  a di-trans,poly-cis-dolichyl phosphate + UDP-N-acetyl-alpha-D-glucosamine = an N-acetyl-alpha-D-glucosaminyl-diphospho-di-trans,poly-cis-dolichol + UMP [RHEA:13289]
Member: xylosylprotein 4-beta-galactosyltransferase (EC 2.4.1.133). Genes: Baya_2335 (A0A556TNN4)
  3-O-(beta-D-xylosyl)-L-seryl-[protein] + UDP-alpha-D-galactose = 3-O-(beta-D-galactosyl-(1->4)-beta-D-xylosyl)-L-seryl-[protein] + UDP + H(+) [RHEA:15297]
Member: N-acetylgalactosaminide beta-1,3-galactosyltransferase (EC 2.4.1.122). Genes: Baya_10371 (A0A556UZ75), Baya_13619 (A0A556V6T3)
  an N-acetyl-alpha-D-galactosaminyl derivative + UDP-alpha-D-galactose = a beta-D-galactosyl-(1->3)-N-acetyl-alpha-D-galactosaminyl derivative + UDP + H(+) [RHEA:15621]
Member: alpha-1,6-mannosyl-glycoprotein 6-beta-N-acetylglucosaminyltransferase (EC 2.4.1.155). Genes: Baya_5198 (A0A556TTU4), Baya_4267 (A0A556TVW0), Baya_15364 (A0A556VC74)
  N(4)-{beta-D-GlcNAc-(1->2)-[beta-D-GlcNAc-(1->4)]-alpha-D-Man-(1->3)-[beta-D-GlcNAc-(1->2)-alpha-D-Man-(1->6)]-beta-D-Man-(1->4)-beta-D-GlcNAc-(1->4)-beta-D-GlcNAc}-L-asparaginyl-[protein] + UDP-N-acetyl-alpha-D-glucosamine = N(4)-{beta-D-GlcNAc-(1->2)-[beta-D-GlcNAc-(1->4)]-alpha-D-Man-(1->3)-[beta-D-GlcNAc-(1->2)-[beta-D-GlcNAc-(1->6)]-alpha-D-Man-(1->6)]-beta-D-Man-(1->4)-beta-D-GlcNAc-(1->4)-beta-D-GlcNAc}-L-asparaginyl-[protein] + UDP + H(+) [RHEA:16921]
Member: dolichyl-phosphate-mannose--protein mannosyltransferase (EC 2.4.1.109). Genes: Baya_8212 (A0A556U5H2), Baya_14661 (A0A556V9J7)
  a di-trans,poly-cis-dolichyl beta-D-mannosyl phosphate + L-seryl-[protein] = 3-O-(alpha-D-mannosyl)-L-seryl-[protein] + a di-trans,poly-cis-dolichyl phosphate + H(+) [RHEA:17377]
  a di-trans,poly-cis-dolichyl beta-D-mannosyl phosphate + L-threonyl-[protein] = 3-O-(alpha-D-mannosyl)-L-threonyl-[protein] + a di-trans,poly-cis-dolichyl phosphate + H(+) [RHEA:53396]
Member: N-acetyllactosamine synthase (EC 2.4.1.90). Genes: Baya_4135 (A0A556TVH8), Baya_5754 (A0A556TYF8), Baya_7815 (A0A556U2X8)
  N-acetyl-D-glucosamine + UDP-alpha-D-galactose = beta-D-galactosyl-(1->4)-N-acetyl-D-glucosamine + UDP + H(+) [RHEA:17745]
Member: N-acetyllactosamine synthase (EC 2.4.1.90); neolactotriaosylceramide beta-1,4-galactosyltransferase (EC 2.4.1.275); beta-N-acetylglucosaminylglycopeptide beta-1,4-galactosyltransferase (EC 2.4.1.38). Genes: Baya_7743 (A0A556U2E1)
  N-acetyl-D-glucosamine + UDP-alpha-D-galactose = beta-D-galactosyl-(1->4)-N-acetyl-D-glucosamine + UDP + H(+) [RHEA:17745]
  a beta-D-GlcNAc-(1->3)-beta-D-Gal-(1->4)-beta-D-Glc-(1<->1)-Cer(d18:1(4E)) + UDP-alpha-D-galactose = a neolactoside nLc4Cer(d18:1(4E)) + UDP + H(+) [RHEA:31499]
  an N-acetyl-beta-D-glucosaminyl derivative + UDP-alpha-D-galactose = a beta-D-galactosyl-(1->4)-N-acetyl-beta-D-glucosaminyl derivative + UDP + H(+) [RHEA:22932]
  a beta-D-glucosylceramide + UDP-alpha-D-galactose = a beta-D-galactosyl-(1->4)-beta-D-glucosyl-(1<->1)-ceramide + UDP + H(+) [RHEA:62552]
  a neolactoside IV(3)-beta-GlcNAc-nLc4Cer + UDP-alpha-D-galactose = a neolactoside nLc6Cer + UDP + H(+) [RHEA:62548]
Member: N-acetylglucosaminyl-proteoglycan 4-beta-glucuronosyltransferase (EC 2.4.1.225); glucuronosyl-N-acetylglucosaminyl-proteoglycan 4-alpha-N-acetylglucosaminyltransferase (EC 2.4.1.224). Genes: Baya_1682 (A0A556TLU3), Baya_3449 (A0A556TPA1), Baya_3440 (A0A556TPB0)
  3-O-{alpha-D-GlcNAc-[(1->4)-beta-D-GlcA-(1->4)-alpha-D-GlcNAc](n)-(1->4)-beta-D-GlcA-(1->3)-beta-D-Gal-(1->3)-beta-D-Gal-(1->4)-beta-D-Xyl}-L-seryl-[protein] + UDP-alpha-D-glucuronate = 3-O-{[(1->4)-beta-D-GlcA-(1->4)-alpha-D-GlcNAc](n+1)-(1->4)-beta-D-GlcA-(1->3)-beta-D-Gal-(1->3)-beta-D-Gal-(1->4)-beta-D-Xyl}-L-seryl-[protein] + UDP + H(+) [RHEA:20908]
  3-O-{[(1->4)-beta-D-GlcA-(1->4)-alpha-D-GlcNAc](n)-(1->4)-beta-D-GlcA-(1->3)-beta-D-Gal-(1->3)-beta-D-Gal-(1->4)-beta-D-Xyl}-L-seryl-[protein] + UDP-N-acetyl-alpha-D-glucosamine = 3-O-{alpha-D-GlcNAc-[(1->4)-beta-D-GlcA-(1->4)-alpha-D-GlcNAc](n)-(1->4)-beta-D-GlcA-(1->3)-beta-D-Gal-(1->3)-beta-D-Gal-(1->4)-beta-D-Xyl}-L-seryl-[protein] + UDP + H(+) [RHEA:16213]
Member: dolichyl-diphosphooligosaccharide--protein glycotransferase (EC 2.4.99.18). Genes: Baya_11268 (A0A556V088), Baya_13261 (A0A556V584)
  a di-trans,poly-cis-dolichyl diphosphooligosaccharide + L-asparaginyl-[protein] = N(4)-(oligosaccharide-(1->4)-N-acetyl-beta-D-glucosaminyl-(1->4)-N-acetyl-beta-D-glucosaminyl)-L-asparaginyl-[protein] + a di-trans,poly-cis-dolichyl diphosphate + H(+) [RHEA:22980]
Member: galactosylgalactosylxylosylprotein 3-beta-glucuronosyltransferase (EC 2.4.1.135). Genes: Baya_2076 (A0A556TMZ1), Baya_6855 (A0A556TZ02), Baya_12777 (A0A556V3U5), Baya_13263 (A0A556V581)
  3-O-(beta-D-galactosyl-(1->3)-beta-D-galactosyl-(1->4)-beta-D-xylosyl)-L-seryl-[protein] + UDP-alpha-D-glucuronate = 3-O-(beta-D-GlcA-(1->3)-beta-D-Gal-(1->3)-beta-D-Gal-(1->4)-beta-D-Xyl)-L-seryl-[protein] + UDP + H(+) [RHEA:24168]
Member: GDP-Man:Man1GlcNAc2-PP-dolichol alpha-1,3-mannosyltransferase (EC 2.4.1.132); GDP-Man:Man2GlcNAc2-PP-dolichol alpha-1,6-mannosyltransferase (EC 2.4.1.257). Genes: Baya_1783 (A0A556TM26)
  a beta-D-Man-(1->4)-beta-D-GlcNAc-(1->4)-alpha-D-GlcNAc-diphospho-di-trans,poly-cis-dolichol + GDP-alpha-D-mannose = an alpha-D-Man-(1->3)-beta-D-Man-(1->4)-beta-D-GlcNAc-(1->4)-alpha-D-GlcNAc-diphospho-di-trans,poly-cis-dolichol + GDP + H(+) [RHEA:29515]
  an alpha-D-Man-(1->3)-beta-D-Man-(1->4)-beta-D-GlcNAc-(1->4)-alpha-D-GlcNAc-diphospho-di-trans,poly-cis-dolichol + GDP-alpha-D-mannose = an alpha-D-Man-(1->3)-[alpha-D-Man-(1->6)]-beta-D-Man-(1->4)-beta-D-GlcNAc-(1->4)-alpha-D-GlcNAc-diphospho-di-trans,poly-cis-dolichol + GDP + H(+) [RHEA:29519]
  an alpha-D-Man-(1->6)-beta-D-Man-(1->4)-beta-D-GlcNAc-(1->4)-alpha-D-GlcNAc-diphospho-di-trans,poly-cis-dolichol + GDP-alpha-D-mannose = an alpha-D-Man-(1->3)-[alpha-D-Man-(1->6)]-beta-D-Man-(1->4)-beta-D-GlcNAc-(1->4)-alpha-D-GlcNAc-diphospho-di-trans,poly-cis-dolichol + GDP + H(+) [RHEA:79027]
  a beta-D-Man-(1->4)-beta-D-GlcNAc-(1->4)-alpha-D-GlcNAc-diphospho-di-trans,poly-cis-dolichol + GDP-alpha-D-mannose = an alpha-D-Man-(1->6)-beta-D-Man-(1->4)-beta-D-GlcNAc-(1->4)-alpha-D-GlcNAc-diphospho-di-trans,poly-cis-dolichol + GDP + H(+) [RHEA:79023]
Member: GDP-Man:Man3GlcNAc2-PP-dolichol alpha-1,2-mannosyltransferase (EC 2.4.1.131). Genes: Baya_1332 (A0A556TKT2)
  an alpha-D-Man-(1->3)-[alpha-D-Man-(1->6)]-beta-D-Man-(1->4)-beta-D-GlcNAc-(1->4)-alpha-D-GlcNAc-diphospho-di-trans,poly-cis-dolichol + 2 GDP-alpha-D-mannose = an alpha-D-Man-(1->2)-alpha-D-Man-(1->2)-alpha-D-Man-(1->3)-[alpha-D-Man-(1->6)]-beta-D-Man-(1->4)-beta-D-GlcNAc-(1->4)-alpha-D-GlcNAc-diphospho-di-trans,poly-cis-dolichol + 2 GDP + 2 H(+) [RHEA:29523]
Member: dolichyl-P-Man:Man5GlcNAc2-PP-dolichol alpha-1,3-mannosyltransferase (EC 2.4.1.258). Genes: Baya_13060 (A0A556V4U3)
  an alpha-D-Man-(1->2)-alpha-D-Man-(1->2)-alpha-D-Man-(1->3)-[alpha-D-Man-(1->6)]-beta-D-Man-(1->4)-beta-D-GlcNAc-(1->4)-alpha-D-GlcNAc-diphospho-di-trans,poly-cis-dolichol + a di-trans,poly-cis-dolichyl beta-D-mannosyl phosphate = an alpha-D-Man-(1->2)-alpha-D-Man-(1->2)-alpha-D-Man-(1->3)-[alpha-D-Man-(1->3)-alpha-D-Man-(1->6)]-beta-D-Man-(1->4)-beta-D-GlcNAc-(1->4)-alpha-D-GlcNAc-diphospho-di-trans,poly-cis-dolichol + a di-trans,poly-cis-dolichyl phosphate + H(+) [RHEA:29527]
Member: dolichyl-P-Man:Man7GlcNAc2-PP-dolichol alpha-1,6-mannosyltransferase (EC 2.4.1.260). Genes: Baya_0052 (A0A556TH62), Baya_0053 (A0A556TH65)
  an alpha-D-Man-(1->2)-alpha-D-Man-(1->2)-alpha-D-Man-(1->3)-[alpha-D-Man-(1->2)-alpha-D-Man-(1->3)-alpha-D-Man-(1->6)]-beta-D-Man-(1->4)-beta-D-GlcNAc-(1->4)-alpha-D-GlcNAc-diphospho-di-trans,poly-cis-dolichol + a di-trans,poly-cis-dolichyl beta-D-mannosyl phosphate = an alpha-D-Man-(1->2)-alpha-D-Man-(1->2)-alpha-D-Man-(1->3)-[alpha-D-Man-(1->2)-alpha-D-Man-(1->3)-[alpha-D-Man-(1->6)]-alpha-D-Man-(1->6)]-beta-D-Man-(1->4)-beta-D-GlcNAc-(1->4)-alpha-D-GlcNAc-diphospho-di-trans,poly-cis-dolichol + a di-trans,poly-cis-dolichyl phosphate + H(+) [RHEA:29535]
Member: dolichyl-P-Glc:Man9GlcNAc2-PP-dolichol alpha-1,3-glucosyltransferase (EC 2.4.1.267). Genes: Baya_6378 (A0A556TY57)
  an alpha-D-Man-(1->2)-alpha-D-Man-(1->2)-alpha-D-Man-(1->3)-[alpha-D-Man-(1->2)-alpha-D-Man-(1->3)-[alpha-D-Man-(1->2)-alpha-D-Man-(1->6)]-alpha-D-Man-(1->6)]-beta-D-Man-(1->4)-beta-D-GlcNAc-(1->4)-alpha-D-GlcNAc-diphospho-di-trans,poly-cis-dolichol + a di-trans,poly-cis-dolichyl beta-D-glucosyl phosphate = an alpha-D-Glc-(1->3)-alpha-D-Man-(1->2)-alpha-D-Man-(1->2)-alpha-D-Man-(1->3)-[alpha-D-Man-(1->2)-alpha-D-Man-(1->3)-[alpha-D-Man-(1->2)-alpha-D-Man-(1->6)]-alpha-D-Man-(1->6)]-beta-D-Man-(1->4)-beta-D-GlcNAc-(1->4)-alpha-D-GlcNAc-diphospho-di-trans,poly-cis-dolichol + a di-trans,poly-cis-dolichyl phosphate + H(+) [RHEA:30635]
Member: glucosylceramide beta-1,4-galactosyltransferase (EC 2.4.1.274). Genes: Baya_3763 (A0A556TSX3)
  a beta-D-glucosyl-(1<->1')-N-acylsphing-4-enine + UDP-alpha-D-galactose = a beta-D-Gal-(1->4)-beta-D-Glc-(1<->1)-Cer(d18:1(4E)) + UDP + H(+) [RHEA:31495]
Member: protein O-mannose beta-1,4-N-acetylglucosaminyltransferase (EC 2.4.1.312). Genes: Baya_4454 (A0A556TQ74)
  3-O-(alpha-D-mannosyl)-L-threonyl-[protein] + UDP-N-acetyl-alpha-D-glucosamine = 3-O-(N-acetyl-beta-D-glucosaminyl-(1->4)-alpha-D-mannosyl)-L-threonyl-[protein] + UDP + H(+) [RHEA:37663]
Member. Genes: Baya_9330 (A0A556U637)
  3-O-[beta-D-Xyl-(1->4)-Rib-ol-P-Rib-ol-P-3-beta-D-GalNAc-(1->3)-beta-D-GlcNAc-(1->4)-(O-6-P-alpha-D-Man)]-Thr-[protein] + UDP-alpha-D-glucuronate = 3-O-[beta-D-GlcA-(1->3)-beta-D-Xyl-(1->4)-Rib-ol-P-Rib-ol-P-3-beta-D-GalNAc-(1->3)-beta-D-GlcNAc-(1->4)-(O-6-P-alpha-D-Man)]-Thr-[protein] + UDP + H(+) [RHEA:46860]
Member: polypeptide N-acetylgalactosaminyltransferase (EC 2.4.1.41). Genes: Baya_6511 (A0A556U0G0), Baya_8314 (A0A556U4N4)
  L-threonyl-[protein] + UDP-N-acetyl-alpha-D-galactosamine = a 3-O-[N-acetyl-alpha-D-galactosaminyl]-L-threonyl-[protein] + UDP + H(+) [RHEA:52424]
  L-seryl-[protein] + UDP-N-acetyl-alpha-D-galactosamine = a 3-O-[N-acetyl-alpha-D-galactosaminyl]-L-seryl-[protein] + UDP + H(+) [RHEA:23956]
Member: ditrans,polycis-polyprenyl diphosphate synthase [(2E,6E)-farnesyl diphosphate specific] (EC 2.5.1.87). Genes: Baya_10447 (A0A556UYA7)
  n isopentenyl diphosphate + (2E,6E)-farnesyl diphosphate = a di-trans,poly-cis-polyprenyl diphosphate + n diphosphate [RHEA:53008]
Member: D-ribitol-5-phosphate cytidylyltransferase (EC 2.7.7.40). Genes: Baya_8555 (A0A556U5Z7)
  D-ribulose 5-phosphate + CTP + H(+) = CDP-D-ribulose + diphosphate [RHEA:53612]
  D-ribitol 5-phosphate + CTP + H(+) = CDP-L-ribitol + diphosphate [RHEA:12456]
  D-ribose 5-phosphate + CTP + H(+) = CDP-D-ribose + diphosphate [RHEA:53872]
Member. Genes: Baya_6350 (A0A556TY18)
  3-O-(alpha-D-mannosyl)-L-threonyl-[protein] + UDP-N-acetyl-alpha-D-glucosamine = 3-O-(N-acetyl-beta-D-glucosaminyl-(1->2)-alpha-D-mannosyl)-L-threonyl-[protein] + UDP + H(+) [RHEA:54128]
Member. Genes: Baya_3051 (A0A556TUA3), Baya_13433 (A0A556V5L7)
  an N-acetyl-alpha-neuraminyl-(2->3)-beta-D-galactosyl-(1->4)-N-acetyl-beta-D-glucosaminyl derivative + GDP-beta-L-fucose = an alpha-Neu5Ac-(2->3)-beta-D-Gal-(1->4)-[alpha-L-Fuc-(1->3)]-beta-D-GlcNAc derivative + GDP + H(+) [RHEA:56076]
Member: 4-galactosyl-N-acetylglucosaminide 3-alpha-L-fucosyltransferase (EC 2.4.1.152). Genes: Baya_13019 (A0A556V516)
  an N-acetyl-alpha-neuraminyl-(2->3)-beta-D-galactosyl-(1->4)-N-acetyl-beta-D-glucosaminyl derivative + GDP-beta-L-fucose = an alpha-Neu5Ac-(2->3)-beta-D-Gal-(1->4)-[alpha-L-Fuc-(1->3)]-beta-D-GlcNAc derivative + GDP + H(+) [RHEA:56076]
  a beta-D-galactosyl-(1->4)-N-acetyl-beta-D-glucosaminyl derivative + GDP-beta-L-fucose = a beta-D-galactosyl-(1->4)-[alpha-L-fucosyl-(1->3)]-N-acetyl-beta-D-glucosaminyl derivative + GDP + H(+) [RHEA:14257]
  a neolactoside nLc4Cer + GDP-beta-L-fucose = a neolactoside III(3)-alpha-Fuc-nLc4Cer + GDP + H(+) [RHEA:48376]
  an alpha-Neu5Ac-(2->3)-beta-D-Gal-(1->4)-beta-D-GlcNAc-(1->3)-beta-D-Gal-(1->4)-beta-D-GlcNAc derivative + GDP-beta-L-fucose = an alpha-Neu5Ac-(2->3)-beta-D-Gal-(1->4)-beta-D-GlcNAc-(1->3)-beta-D-Gal-(1->4)-[alpha-L-Fuc-(1->3)]-beta-D-GlcNAc derivative + GDP + H(+) [RHEA:68044]
  alpha-D-galactosyl-(1->3)-beta-D-galactosyl-(1->4)-N-acetyl-beta-D-glucosaminyl-(1->3)-beta-D-galactosyl-(1->4)-beta-D-glucosyl-(1<->1')-ceramide + GDP-beta-L-fucose = a neolactoside IV(3)-alpha-Gal,III(3)-alpha-Fuc-nLc4Cer + GDP + H(+) [RHEA:48380]
  alpha-N-glycoloylneuraminosyl-(2->3)-beta-D-galactosyl-(1->4)-N-acetyl-beta-D-glucosaminyl-(1->3)-beta-D-galactosyl-(1->4)-N-acetyl-beta-D-glucosaminyl-(1->3)-beta-D-galactosyl-(1->4)-beta-D-glucosyl-(1<->1')-ceramide + GDP-beta-L-fucose = alpha-N-glycoloylneuraminosyl-(2->3)-beta-D-galactosyl-(1->4)-N-acetyl-beta-D-glucosaminyl-(1->3)-beta-D-galactosyl-(1->4)-[alpha-L-fucosyl-(1->3)]-N-acetyl-beta-D-glucosaminyl-(1->3)-beta-D-galactosyl-(1->4)-beta-D-glucosyl-(1<->1')-ceramide + GDP + H(+) [RHEA:48388]
  an alpha-L-Fuc-(1->2)-beta-D-Gal-(1->4)-beta-D-GlcNAc derivative + GDP-beta-L-fucose = an alpha-L-Fuc-(1->2)-beta-D-Gal-(1->4)-[alpha-L-Fuc-(1->3)]-beta-D-GlcNAc derivative + GDP + H(+) [RHEA:77191]
  beta-D-Gal-(1->4)-beta-D-GlcNAc-(1->3)-beta-D-Gal-(1->4)-D-Glc + GDP-beta-L-fucose = beta-D-Gal-(1->4)-[alpha-L-Fuc-(1->3)]-beta-D-GlcNAc-(1->3)-beta-D-Gal-(1->4)-D-Glc + GDP + H(+) [RHEA:77187]
Member: 4-galactosyl-N-acetylglucosaminide 3-alpha-L-fucosyltransferase (EC 2.4.1.152). Genes: Baya_16149 (A0A556VUJ6), Baya_16591 (A0A556VVX3)
  an N-acetyl-alpha-neuraminyl-(2->3)-beta-D-galactosyl-(1->4)-N-acetyl-beta-D-glucosaminyl derivative + GDP-beta-L-fucose = an alpha-Neu5Ac-(2->3)-beta-D-Gal-(1->4)-[alpha-L-Fuc-(1->3)]-beta-D-GlcNAc derivative + GDP + H(+) [RHEA:56076]
  a beta-D-galactosyl-(1->4)-N-acetyl-beta-D-glucosaminyl derivative + GDP-beta-L-fucose = a beta-D-galactosyl-(1->4)-[alpha-L-fucosyl-(1->3)]-N-acetyl-beta-D-glucosaminyl derivative + GDP + H(+) [RHEA:14257]
  an alpha-Neu5Ac-(2->3)-beta-D-Gal-(1->4)-beta-D-GlcNAc-(1->3)-beta-D-Gal-(1->4)-beta-D-GlcNAc derivative + GDP-beta-L-fucose = an alpha-Neu5Ac-(2->3)-beta-D-Gal-(1->4)-beta-D-GlcNAc-(1->3)-beta-D-Gal-(1->4)-[alpha-L-Fuc-(1->3)]-beta-D-GlcNAc derivative + GDP + H(+) [RHEA:68044]
  a neolactoside nLc4Cer + GDP-beta-L-fucose = a neolactoside III(3)-alpha-Fuc-nLc4Cer + GDP + H(+) [RHEA:48376]
  beta-D-Gal-(1->4)-beta-D-GlcNAc-(1->3)-beta-D-Gal-(1->4)-D-Glc + GDP-beta-L-fucose = beta-D-Gal-(1->4)-[alpha-L-Fuc-(1->3)]-beta-D-GlcNAc-(1->3)-beta-D-Gal-(1->4)-D-Glc + GDP + H(+) [RHEA:77187]
  an alpha-L-Fuc-(1->2)-beta-D-Gal-(1->4)-beta-D-GlcNAc derivative + GDP-beta-L-fucose = an alpha-L-Fuc-(1->2)-beta-D-Gal-(1->4)-[alpha-L-Fuc-(1->3)]-beta-D-GlcNAc derivative + GDP + H(+) [RHEA:77191]
  alpha-D-galactosyl-(1->3)-beta-D-galactosyl-(1->4)-N-acetyl-beta-D-glucosaminyl-(1->3)-beta-D-galactosyl-(1->4)-beta-D-glucosyl-(1<->1')-ceramide + GDP-beta-L-fucose = a neolactoside IV(3)-alpha-Gal,III(3)-alpha-Fuc-nLc4Cer + GDP + H(+) [RHEA:48380]
  alpha-N-glycoloylneuraminosyl-(2->3)-beta-D-galactosyl-(1->4)-N-acetyl-beta-D-glucosaminyl-(1->3)-beta-D-galactosyl-(1->4)-N-acetyl-beta-D-glucosaminyl-(1->3)-beta-D-galactosyl-(1->4)-beta-D-glucosyl-(1<->1')-ceramide + GDP-beta-L-fucose = alpha-N-glycoloylneuraminosyl-(2->3)-beta-D-galactosyl-(1->4)-N-acetyl-beta-D-glucosaminyl-(1->3)-beta-D-galactosyl-(1->4)-[alpha-L-fucosyl-(1->3)]-N-acetyl-beta-D-glucosaminyl-(1->3)-beta-D-galactosyl-(1->4)-beta-D-glucosyl-(1<->1')-ceramide + GDP + H(+) [RHEA:48388]
Member: 4-galactosyl-N-acetylglucosaminide 3-alpha-L-fucosyltransferase (EC 2.4.1.152). Genes: Baya_16690 (A0A556VXQ9)
  an N-acetyl-alpha-neuraminyl-(2->3)-beta-D-galactosyl-(1->4)-N-acetyl-beta-D-glucosaminyl derivative + GDP-beta-L-fucose = an alpha-Neu5Ac-(2->3)-beta-D-Gal-(1->4)-[alpha-L-Fuc-(1->3)]-beta-D-GlcNAc derivative + GDP + H(+) [RHEA:56076]
  a beta-D-galactosyl-(1->4)-N-acetyl-beta-D-glucosaminyl derivative + GDP-beta-L-fucose = a beta-D-galactosyl-(1->4)-[alpha-L-fucosyl-(1->3)]-N-acetyl-beta-D-glucosaminyl derivative + GDP + H(+) [RHEA:14257]
  an alpha-Neu5Ac-(2->3)-beta-D-Gal-(1->4)-beta-D-GlcNAc-(1->3)-beta-D-Gal-(1->4)-beta-D-GlcNAc derivative + GDP-beta-L-fucose = an alpha-Neu5Ac-(2->3)-beta-D-Gal-(1->4)-beta-D-GlcNAc-(1->3)-beta-D-Gal-(1->4)-[alpha-L-Fuc-(1->3)]-beta-D-GlcNAc derivative + GDP + H(+) [RHEA:68044]
  a neolactoside nLc4Cer + GDP-beta-L-fucose = a neolactoside III(3)-alpha-Fuc-nLc4Cer + GDP + H(+) [RHEA:48376]
  an alpha-L-Fuc-(1->2)-beta-D-Gal-(1->4)-beta-D-GlcNAc derivative + GDP-beta-L-fucose = an alpha-L-Fuc-(1->2)-beta-D-Gal-(1->4)-[alpha-L-Fuc-(1->3)]-beta-D-GlcNAc derivative + GDP + H(+) [RHEA:77191]
  alpha-N-glycoloylneuraminosyl-(2->3)-beta-D-galactosyl-(1->4)-N-acetyl-beta-D-glucosaminyl-(1->3)-beta-D-galactosyl-(1->4)-N-acetyl-beta-D-glucosaminyl-(1->3)-beta-D-galactosyl-(1->4)-beta-D-glucosyl-(1<->1')-ceramide + GDP-beta-L-fucose = alpha-N-glycoloylneuraminosyl-(2->3)-beta-D-galactosyl-(1->4)-N-acetyl-beta-D-glucosaminyl-(1->3)-beta-D-galactosyl-(1->4)-[alpha-L-fucosyl-(1->3)]-N-acetyl-beta-D-glucosaminyl-(1->3)-beta-D-galactosyl-(1->4)-beta-D-glucosyl-(1<->1')-ceramide + GDP + H(+) [RHEA:48388]
  alpha-D-galactosyl-(1->3)-beta-D-galactosyl-(1->4)-N-acetyl-beta-D-glucosaminyl-(1->3)-beta-D-galactosyl-(1->4)-beta-D-glucosyl-(1<->1')-ceramide + GDP-beta-L-fucose = a neolactoside IV(3)-alpha-Gal,III(3)-alpha-Fuc-nLc4Cer + GDP + H(+) [RHEA:48380]
  beta-D-Gal-(1->4)-beta-D-GlcNAc-(1->3)-beta-D-Gal-(1->4)-D-Glc + GDP-beta-L-fucose = beta-D-Gal-(1->4)-[alpha-L-Fuc-(1->3)]-beta-D-GlcNAc-(1->3)-beta-D-Gal-(1->4)-D-Glc + GDP + H(+) [RHEA:77187]
Member: 4-galactosyl-N-acetylglucosaminide 3-alpha-L-fucosyltransferase (EC 2.4.1.152). Genes: Baya_9274 (A0A556U6H2)
  an N-acetyl-alpha-neuraminyl-(2->3)-beta-D-galactosyl-(1->4)-N-acetyl-beta-D-glucosaminyl derivative + GDP-beta-L-fucose = an alpha-Neu5Ac-(2->3)-beta-D-Gal-(1->4)-[alpha-L-Fuc-(1->3)]-beta-D-GlcNAc derivative + GDP + H(+) [RHEA:56076]
  a beta-D-galactosyl-(1->4)-N-acetyl-beta-D-glucosaminyl derivative + GDP-beta-L-fucose = a beta-D-galactosyl-(1->4)-[alpha-L-fucosyl-(1->3)]-N-acetyl-beta-D-glucosaminyl derivative + GDP + H(+) [RHEA:14257]
  an alpha-Neu5Ac-(2->3)-beta-D-Gal-(1->4)-beta-D-GlcNAc-(1->3)-beta-D-Gal-(1->4)-beta-D-GlcNAc derivative + GDP-beta-L-fucose = an alpha-Neu5Ac-(2->3)-beta-D-Gal-(1->4)-beta-D-GlcNAc-(1->3)-beta-D-Gal-(1->4)-[alpha-L-Fuc-(1->3)]-beta-D-GlcNAc derivative + GDP + H(+) [RHEA:68044]
  an alpha-Neu5Ac-(2->3)-beta-D-Gal-(1->4)-beta-D-GlcNAc6S derivative + GDP-beta-L-fucose = an alpha-Neu5Ac-(2->3)-beta-D-Gal-(1->4)-[alpha-L-Fuc-(1->3)]-beta-D-GlcNAc6S derivative + GDP + H(+) [RHEA:62004]
Member. Genes: Baya_10504 (A0A556UFM5), Baya_12279 (A0A556V300)
  N(4)-(alpha-D-Man-(1->2)-alpha-D-Man-(1->2)-alpha-D-Man-(1->3)-[alpha-D-Man-(1->2)-alpha-D-Man-(1->3)-[alpha-D-Man-(1->2)-alpha-D-Man-(1->6)]-alpha-D-Man-(1->6)]-beta-D-Man-(1->4)-beta-D-GlcNAc-(1->4)-beta-D-GlcNAc)-L-asparaginyl-[protein] (N-glucan mannose isomer 9A1,2,3B1,2,3) + UDP-alpha-D-glucose = N(4)-(alpha-D-Glc-(1->3)-alpha-D-Man-(1->2)-alpha-D-Man-(1->2)-alpha-D-Man-(1->3)-[alpha-D-Man-(1->2)-alpha-D-Man-(1->3)-[alpha-D-Man-(1->2)-alpha-D-Man-(1->6)]-alpha-D-Man-(1->6)]-beta-D-Man-(1->4)-beta-D-GlcNAc-(1->4)-beta-D-GlcNAc)-L-asparaginyl-[protein] + UDP + H(+) [RHEA:61304]
Member: peptide-O-fucosyltransferase (EC 2.4.1.221). Genes: Baya_7326 (A0A556U1R8), Baya_12019 (A0A556V275)
  L-seryl-[protein] + GDP-beta-L-fucose = 3-O-(alpha-L-fucosyl)-L-seryl-[protein] + GDP + H(+) [RHEA:63644]
  L-threonyl-[protein] + GDP-beta-L-fucose = 3-O-(alpha-L-fucosyl)-L-threonyl-[protein] + GDP + H(+) [RHEA:70491]
Other members. Genes: Baya_0170 (A0A556THH4), Baya_1928 (A0A556TMI1), Baya_3563 (A0A556TPL2), Baya_3562 (A0A556TPM4), Baya_2878 (A0A556TQR6), Baya_3818 (A0A556TT17), Baya_5093 (A0A556TVE2), Baya_6746 (A0A556TYQ9), Baya_7240 (A0A556TZN3), Baya_6408 (A0A556U053), Baya_7336 (A0A556U1S7), Baya_8370 (A0A556U4T0), Baya_8532 (A0A556U5Y0), Baya_9803 (A0A556U8D1), Baya_8839 (A0A556U9A0), Baya_10301 (A0A556UY40), Baya_10786 (A0A556UZC8), Baya_11346 (A0A556UZY4), Baya_11683 (A0A556V182), Baya_12071 (A0A556V2L7), Baya_12077 (A0A556V2M7), Baya_12098 (A0A556V2Q1), Baya_12243 (A0A556V4L8), Baya_13277 (A0A556V5R7), Baya_14516 (A0A556V968), Baya_14808 (A0A556VAB2)
